L-arginine biosynthesis in Caloramator quimbayensis

Class: Amino-acid biosynthesis. Proteins placed by automatic annotation (unreviewed entries).

Sub-pathway: N(2)-acetyl-L-ornithine from L-glutamate
Step 1 of 4: amino-acid N-acetyltransferase (EC 2.3.1.1); glutamate N-acetyltransferase (EC 2.3.1.35). Genes: argJ (SAMN05443428_108103, A0A1T4XG09)
  L-glutamate + acetyl-CoA = N-acetyl-L-glutamate + CoA + H(+) [RHEA:24292]
  N(2)-acetyl-L-ornithine + L-glutamate = N-acetyl-L-glutamate + L-ornithine [RHEA:15349]
Step 2 of 4: acetylglutamate kinase (EC 2.7.2.8). Genes: argB (SAMN05443428_108101, A0A1T4XEQ0)
  N-acetyl-L-glutamate + ATP = N-acetyl-L-glutamyl 5-phosphate + ADP [RHEA:14629]
Step 3 of 4: N-acetyl-gamma-glutamyl-phosphate reductase (EC 1.2.1.38). Genes: argC (SAMN05443428_108102, A0A1T4XFP1)
  N-acetyl-L-glutamate 5-semialdehyde + phosphate + NADP(+) = N-acetyl-L-glutamyl 5-phosphate + NADPH + H(+) [RHEA:21588]
Step 4 of 4: acetylornithine transaminase (EC 2.6.1.11). Genes: argD (SAMN05443428_108100, A0A1T4XEN4)
  N(2)-acetyl-L-ornithine + 2-oxoglutarate = N-acetyl-L-glutamate 5-semialdehyde + L-glutamate [RHEA:18049]

Sub-pathway: carbamoyl phosphate from bicarbonate
Step 1 of 1: carbamoyl-phosphate synthase (glutamine-hydrolyzing) (EC 6.3.5.5). Genes: carA (SAMN05443428_102118, A0A1T4WLZ1)
  hydrogencarbonate + L-glutamine + 2 ATP + H2O = carbamoyl phosphate + L-glutamate + 2 ADP + phosphate + 2 H(+) [RHEA:18633]
  L-glutamine + H2O = L-glutamate + NH4(+) [RHEA:15889]
Step 1 of 1: carbamoyl-phosphate synthase (glutamine-hydrolyzing) (EC 6.3.5.5); carbamoyl-phosphate synthase (ammonia) (EC 6.3.4.16). Genes: carB (SAMN05443428_102119, A0A1T4WLX2)
  hydrogencarbonate + L-glutamine + 2 ATP + H2O = carbamoyl phosphate + L-glutamate + 2 ADP + phosphate + 2 H(+) [RHEA:18633]
  hydrogencarbonate + NH4(+) + 2 ATP = carbamoyl phosphate + 2 ADP + phosphate + 2 H(+) [RHEA:18029]

Sub-pathway: L-arginine from L-ornithine and carbamoyl phosphate
Step 2 of 3: argininosuccinate synthase (EC 6.3.4.5). Genes: argG (SAMN05443428_11931, A0A1T4Y2P7)
  L-citrulline + L-aspartate + ATP = 2-(N(omega)-L-arginino)succinate + AMP + diphosphate + H(+) [RHEA:10932]
Step 3 of 3: argininosuccinate lyase (EC 4.3.2.1). Genes: argH (SAMN05443428_11932, A0A1T4Y2B1)
  2-(N(omega)-L-arginino)succinate = fumarate + L-arginine [RHEA:24020]

Not placed at a step:
Other members. Genes: argR (SAMN05443428_104156, A0A1T4WXG3)
